One subsystem of KBase model GCF_000968135.1, a genome-scale metabolic model of Magnetospira sp. QH-2: 3 reactions and 4 genes.
The model file names no subsystems; reactions are grouped by the subsystem or pathway that their identifiers have in BiGG, VMH, KEGG or MetaCyc, so a group may be only a fragment of its pathway.

1. ATP:glycerol 3-phosphotransferase, EC 2.7.1.30
   ATP + Glycerol ⇌ ADP + H+ + Glycerol-3-phosphate  (cytosol)
   Genes: MGMAQ_RS12890

2. Glycerol:NAD+ oxidoreductase, EC 1.1.1.-, 1.1.1.1, 1.1.1.21
   NAD + Glycerol ⇌ NADH + H+ + D-Glyceraldehyde  (cytosol)
   Genes: MGMAQ_RS04180 and MGMAQ_RS01055

3. D-Glyceraldehyde:NAD+ oxidoreductase, EC 1.2.1.3
   H2O + NAD + D-Glyceraldehyde → NADH + 2 H+ + Glycerate  (cytosol)
   Genes: MGMAQ_RS00730

Subsystem: Glycerolipid metabolism